One subsystem of 70346.7 (emmamglass/ProbioticsAndWomensHealth), a genome-scale metabolic model of Acinetobacter variabilis: 3 reactions and 3 genes.
The model file names no subsystems; reactions are grouped by the subsystem or pathway that their identifiers have in BiGG, VMH, KEGG or MetaCyc, so a group may be only a fragment of its pathway.
Gene identifiers with a prefix, such as aid:CTZ23_01810, appear to be sequence matches in KEGG and can belong to other species.

- Inositol 3-phosphate + H2O => Phosphate + L-Inositol in the cytosol. Myo-Inositol-1(Or 4)-Monophosphatase (EC 3.1.3.25), encoded by aid:CTZ23_01810.
- Streptomycin + ATP <=> Streptomycin 6-phosphate + ADP + H+ in the cytosol. ATP:streptomycin 6-phosphotransferase (EC 2.7.1.72), encoded by esl:O3K_00460.
- dTDPglucose => dTDP-4-oxo-6-deoxy-D-glucose + H2O in the cytosol. Dtdp-Glucose 4,6-Dehydratase (EC 4.2.1.46), encoded by aii:E4K63_02220.

Subsystem: Streptomycin biosynthesis